One subsystem of Gut microbiome atlas model msp_1037, a genome-scale metabolic model of unclassified Clostridiales 2 (metagenomic species pangenome msp_1037): 21 reactions.
The model file names no subsystems; reactions are grouped by the subsystem or pathway that their identifiers have in BiGG, VMH, KEGG or MetaCyc, so a group may be only a fragment of its pathway.

reaction | equation | compartment | EC | gene rule | PMID
NAD+ phosphohydrolase | H2O + NAD → AMP + Nicotinamide ribonucleotide | cytosol | 3.6.1.22, 3.6.1.9 | - | -
ATP:nicotinamide-nucleotide adenylyltransferase | ATP + Nicotinamide ribonucleotide ⇌ NAD + PPi | cytosol | 2.7.7.1, 2.7.7.18 | - | -
Nicotinamide-D-ribonucleotide amidohydrolase | H2O + Nicotinamide ribonucleotide → NH3 + Nicotinate ribonucleotide | cytosol | 3.5.1.42 | - | -
Nicotinate D-ribonucleotide:pyrophosphate phosphoribosyltransferase | PPi + Nicotinate ribonucleotide ⇌ H+ + PRPP + Niacin | cytosol | 2.4.2.11 | - | -
Nicotinate-nucleotide:pyrophosphate phosphoribosyltransferase | CO2 + PPi + Nicotinate ribonucleotide ⇌ 2 H+ + PRPP + Quinolinate | cytosol | 2.4.2.19 | - | -
Nicotinate D-ribonucleoside:orthophosphate ribosyltransferase | Phosphate + Nicotinate D-ribonucleoside ⇌ Niacin + Ribose 1-phosphate | cytosol | 2.4.2.1 | - | -
N-Ribosylnicotinamide:orthophosphate ribosyltransferase | Phosphate + N-Ribosylnicotinamide ⇌ Nicotinamide + Ribose 1-phosphate | cytosol | 2.4.2.1 | - | -
ATP:nicotinamide-nucleotide adenylyltransferase | ATP + Nicotinate ribonucleotide ⇌ PPi + Deamido-NAD | cytosol | 2.7.7.1, 2.7.7.18 | - | -
Deamino-NAD+:ammonia ligase (AMP-forming) | ATP + NH3 + Deamido-NAD → NAD + PPi + AMP | cytosol | 6.3.1.5 | - | -
Deamido-NAD+:L-glutamine amido-ligase (AMP-forming) | H2O + ATP + L-Glutamine + Deamido-NAD → NAD + PPi + AMP + L-Glutamate | cytosol | 6.3.5.1 | - | -
Deamino-NAD+ nucleotidohydrolase | H2O + Deamido-NAD → AMP + Nicotinate ribonucleotide | cytosol | 3.6.1.9, 3.6.1.22 | - | -
Nicotinate D-ribonucleotide phosphohydrolase | H2O + Nicotinate ribonucleotide → Phosphate + H+ + Nicotinate D-ribonucleoside | cytosol | 3.1.3.5 | - | -
Nicotinamide ribonucleotide phosphohydrolase | H2O + Nicotinamide ribonucleotide → Phosphate + H+ + N-Ribosylnicotinamide | cytosol | 3.1.3.5 | - | -
N-Ribosylnicotinamide ribohydrolase | H2O + N-Ribosylnicotinamide → H+ + D-Ribose + Nicotinamide | cytosol | 3.2.2.1 | - | -
ATP:NAD+ 2'-phosphotransferase | ATP + NAD → NADP + ADP | cytosol | 2.7.1.23 | - | -
L-aspartate oxidase | O2 + L-Aspartate → H2O2 + H+ + Iminoaspartate | cytosol | 1.4.3.16 | - | -
quinolinate synthase | Glycerone-phosphate + Iminoaspartate → 2 H2O + Phosphate + H+ + Quinolinate | cytosol | 2.5.1.72 | - | -
2,3-Dimethylmalate pyruvate-lyase | 2,3-Dimethylmalate → Pyruvate + Propionate | cytosol | 4.1.3.32 | - | -
nicotinate:NADP+ 6-oxidoreductase (hydroxylating) | NADPH + H+ + 6-Hydroxynicotinate → H2O + NADP + Niacin | cytosol | 1.17.1.5 | - | -
L-aspartate:NADP+ oxidoreductase (deaminating) | NADP + L-Aspartate → NADPH + 2 H+ + Iminoaspartate | cytosol | 1.4.1.21 | - | -
L-aspartate:NAD+ oxidoreductase (deaminating) | NAD + L-Aspartate → NADH + 2 H+ + Iminoaspartate | cytosol | 1.4.1.21 | - | -

Subsystem: Nicotinate and nicotinamide metabolism